L-valine biosynthesis in Weissella thailandensis

Class: Amino-acid biosynthesis. Proteins placed by automatic annotation (unreviewed entries).

Sub-pathway: L-valine from pyruvate
Step 4 of 4: branched-chain-amino-acid transaminase (EC 2.6.1.42). Genes: FOL01_0081 (A0A1L6R8V7)
  L-leucine + 2-oxoglutarate = 4-methyl-2-oxopentanoate + L-glutamate [RHEA:18321]
  L-valine + 2-oxoglutarate = 3-methyl-2-oxobutanoate + L-glutamate [RHEA:24813]
  L-isoleucine + 2-oxoglutarate = (S)-3-methyl-2-oxopentanoate + L-glutamate [RHEA:24801]
